RNA processing > organelle machinery > pre-mRNA splicing > plastidial RNA splicing > group-II intron splicing > CRS2-CAF splicing factor complexes > component CAF
Spirodela polyrhiza, MapMan bin assignment (PLAZA 5.0)

Identifier: 16.11.4.1.1.9.2
Parent bin: RNA processing > organelle machinery > pre-mRNA splicing > plastidial RNA splicing > group-II intron splicing > CRS2-CAF splicing factor complexes

Genes assigned to this bin (2):
- Spipo6G0020300
- Spipo18G0007200
